Organism: Marivibrio halodurans. Proteins placed by automatic annotation (unreviewed entries).

Sub-pathway: UDP-N-acetyl-alpha-D-glucosamine from N-acetyl-alpha-D-glucosamine 1-phosphate
Step 1 of 1: UDP-N-acetylglucosamine diphosphorylase (EC 2.7.7.23); glucosamine-1-phosphate N-acetyltransferase (EC 2.3.1.157). Genes: glmU (KAJ83_11475, A0A8J7SNF0)
  N-acetyl-alpha-D-glucosamine 1-phosphate + UTP + H(+) = UDP-N-acetyl-alpha-D-glucosamine + diphosphate [RHEA:13509]
  alpha-D-glucosamine 1-phosphate + acetyl-CoA = N-acetyl-alpha-D-glucosamine 1-phosphate + CoA + H(+) [RHEA:13725]

Pathway: UDP-N-acetyl-alpha-D-glucosamine biosynthesis (nucleotide-sugar biosynthesis) in Marivibrio halodurans.
